Organism: Oryza meridionalis
Source: OmeridionalisCyc enzyme list, placed on PMN pathways by enzyme name (computationally predicted pathway/genome database)

Reaction steps:
1. H2O + L-arginine => urea + L-ornithine (EC 3.5.3.1)
   no enzyme is linked to this step in the database
2. L-ornithine + H+ => putrescine + CO2 (EC 4.1.1.17)
   enzyme: ornithine decarboxylase, encoded by OMERI04G01530, OMERI09G13820

Genes (2): OMERI04G01530, OMERI09G13820

This is the pathway putrescine biosynthesis III

Identifier: PWY-46
Synonyms: ODC pathway
Pathway class: Putrescine Biosynthesis
Part of: superpathway of polyamine biosynthesis II
Linked pathways: putrescine -> spermidine biosynthesis I
Evidence in the reference record: experimental

Summary (from the reference record of this pathway):
General Backround The polyamines (the most common of which are putrescine, spermidine, and spermine) are a group of positively charged organic polycations that are involved in many biological processes, including binding to nucleic acids, stabilizing membranes, and stimulating several enzymes [PMID 3157043, 4873311, 1409623, 2185470]. While it is clear that polyamines are essential for normal cell growth, we still do not fully understand their specific molecular functions in vivo [PMID 3157043]. putrescine and spermidine are found in all life forms, and spermine is found mostly in eukaryotes. putrescine can be formed either directly from L-ornithine by ornithine decarboxylase (ODC) (see putrescine biosynthesis III) or indirectly from L-arginine by arginine decarboxylase (ADC) (see putrescine biosynthesis I and putrescine biosynthesis II). While the ODC pathway was considered the only mammalian pathway for polyamine biosynthesis, recently the presence of the ADC pathway in mammals has been demonstrated [PMID 11804860, 14738999]. In higher plants the presence of both pathways has been known for some time [PMID 11537482]. In bacteria, both pathways are common, and are often found side by side in the same organism [PMID 3157043]. About This Pathway In the ODC pathway putrescine is generated in a single reaction from L-ornithine by the enzyme ornithine decarboxylase. L-ornithine can be decarboxylated into putrescine for two purposes - either anabolically, for the generation of putrescine as a polyamine on its own, or as a precursor of spermidine, or catabolically, as a carbon and nitrogen source. Catabolic L-ornithine degradation is illustrated in the pathway superpathway of ornithine degradation. Enteric bacteria possess two forms of ornithine decarboxylase, a biosynthetic (or constitutive) form (for example, ornithine decarboxylase, biosynthetic), apparently present in all strains of Escherichia coli, and a biodegradative (or inducible) form (for example, ornithine decarboxylase, degradative), which is present in only some strains of Escherichia coli [PMID 3157043, 1939141]. Other organisms, such as Pseudomonas aeruginosa appear to have only a single ornithine decarboxylase, which is regulated in a complex manner to ensure proper expression for both polyamine biosynthesis and catabolism. Biosynthetic ornithine decarboxylase is inhibited by both putrescine and spermidine, and is activated by GTP and other nucleotides [PMID 4370496]. A synthetic compound, difluoromethylornithine, is a very potent mechanism-based (suicide) irreversible inhibitor of most ornithine decarboxylases, which has attracted much attention [PMID 6421528]. Interestingly, the Escherichia coli K-12 enzyme is completely immune to this inhibitor [PMID 6800359]. The formation of putrescine by the catalytic action of ornithine decarboxylase in Saccharomyces cerevisiae has been determined utilizing null mutants of the encoding gene (Δspe1) which are unable to grow but can be rescued by addition of polyamines to the growth medium [PMID 7929015, 7492339]. The regulation of the ornithine decarboxylase activity in yeast has been proposed to occur via an antizyme-like mechanism which controls the degradation of the enzyme [PMID 11535806].
